# Nucleotide metabolism > pyrimidines > de novo biosynthesis > aspartate transcarbamoylase

Organism: Lonicera japonica
Source: MapMan bin assignment (PLAZA 5.0)

Genes assigned to this bin (2):
- Lj1A879T54
- Lj3A865T85

Identifier: 6.2.1.2
Parent bin: Nucleotide metabolism > pyrimidines > de novo biosynthesis
